Thiamine diphosphate biosynthesis in Lancefieldella parvula DSM 20469

Class: Cofactor biosynthesis. Proteins placed by automatic annotation (unreviewed entries).

Member: tRNA uracil 4-sulfurtransferase (EC 2.8.1.4). Genes: thiI (Apar_0806, C8W6Z5)
  [ThiI sulfur-carrier protein]-S-sulfanyl-L-cysteine + a uridine in tRNA + 2 reduced [2Fe-2S]-[ferredoxin] + ATP + H(+) = [ThiI sulfur-carrier protein]-L-cysteine + a 4-thiouridine in tRNA + 2 oxidized [2Fe-2S]-[ferredoxin] + AMP + diphosphate [RHEA:24176]
  [ThiS sulfur-carrier protein]-C-terminal Gly-Gly-AMP + S-sulfanyl-L-cysteinyl-[cysteine desulfurase] + AH2 = [ThiS sulfur-carrier protein]-C-terminal-Gly-aminoethanethioate + L-cysteinyl-[cysteine desulfurase] + A + AMP + 2 H(+) [RHEA:43340]
